Organism: Zea mays
Source: MapMan bin assignment (MapMan store resource 537)

Genes assigned to this bin (1):
- LOC100281926 (augmenter of liver regeneration)

MapMan bin: Coenzyme metabolism > iron-sulfur cluster assembly machinery > mitochondrial ISC system > export machinery > sulfhydryl oxidase (ERV1)
Identifier: 7.11.2.3.2
Parent bin: Coenzyme metabolism > iron-sulfur cluster assembly machinery > mitochondrial ISC system > export machinery
